Ethanolamine degradation in Klebsiella pneumoniae subsp. ozaenae

Class: Amine and polyamine degradation. Proteins placed by automatic annotation (unreviewed entries).

Member: ethanolamine ammonia-lyase (EC 4.3.1.7). Genes: eutC_3 (NCTC5050_06287, A0A378BXI5), eutB_3 (NCTC5050_06286, A0A378BXJ0)
  ethanolamine = acetaldehyde + NH4(+) [RHEA:15313]
Other members. Genes: NCTC5050_01327 (A0A377Z8U9)
